Carnitine biosynthesis in Phaethon lepturus

Class: Amine and polyamine biosynthesis. Proteins placed by automatic annotation (unreviewed entries).

Member: trimethyllysine dioxygenase (EC 1.14.11.8). Genes: N335_02004 (A0A091TCA8)
  N(6),N(6),N(6)-trimethyl-L-lysine + 2-oxoglutarate + O2 = (3S)-3-hydroxy-N(6),N(6),N(6)-trimethyl-L-lysine + succinate + CO2 [RHEA:14181]
